Organism: Colletotrichum spinosum. Proteins placed by automatic annotation (unreviewed entries).

Other members. Genes: XYR1 (C8035_v011693, A0A4R8Q908)

Pathway: D-xylose degradation (carbohydrate metabolism) in Colletotrichum spinosum.
